# Butanoate metabolism - Ruania suaedae
KEGG pathway rsua00650
Organism: Ruania suaedae (Prokaryotes > Bacteria > Actinomycetota > Ruania)
Derived from the reference map by orthology, which does not show that the pathway is active here.
Class: Metabolism > Carbohydrate metabolism

## GABA (gamma-Aminobutyrate) shunt (module M00027, partly present)
Step 1: L-Glutamate => 4-Aminobutanoate. Reaction R00261. No gene is listed for this step.
Step 2: 4-Aminobutanoate <=> Succinate semialdehyde. 4-Aminobutanoate + 2-Oxoglutarate <=> Succinate semialdehyde + L-Glutamate (R01648, EC 2.6.1.19). Catalysed by 4-aminobutyrate aminotransferase: LQF12_12230.
Step 3: Succinate semialdehyde => Succinate. Succinate semialdehyde + NAD+ + H2O <=> Succinate + NADH + H+ (R00713, EC 1.2.1.16). Catalysed by succinate-semialdehyde dehydrogenase / glutarate-semialdehyde dehydrogenase: LQF12_12235. Alternatively: Succinate semialdehyde + NADP+ + H2O <=> Succinate + NADPH + H+ (R00714, EC 1.2.1.16, 1.2.1.79). Catalysed by succinate-semialdehyde dehydrogenase / glutarate-semialdehyde dehydrogenase: LQF12_12235.

## Further reactions
- Acetyl-CoA <=> Acetoacetyl-CoA. 2 Acetyl-CoA <=> CoA + Acetoacetyl-CoA (R00238, EC 2.3.1.9). Catalysed by acetyl-CoA C-acetyltransferase: LQF12_14400.
- Succinate <=> Fumarate. Quinone + Succinate <=> Hydroquinone + Fumarate (R02164, EC 1.3.5.1). Catalysed by succinate dehydrogenase flavoprotein subunit: LQF12_11670, LQF12_13755; succinate dehydrogenase iron-sulfur subunit: LQF12_11665; succinate dehydrogenase cytochrome b subunit: LQF12_11675.
- Pyruvate => (S)-2-Acetolactate. (S)-2-Acetolactate + CO2 <=> 2 Pyruvate (R00226, EC 2.2.1.6). Catalysed by acetolactate synthase I/II/III large subunit: LQF12_11065; acetolactate synthase I/III small subunit: ilvN (LQF12_11060).
- (R)-Acetoin <=> (R,R)-Butane-2,3-diol. (R,R)-Butane-2,3-diol + NAD+ <=> (R)-Acetoin + NADH + H+ (R02946, EC 1.1.1.4). Catalysed by meso-butanediol dehydrogenase / (S,S)-butanediol dehydrogenase / diacetyl reductase: LQF12_09125.
- Diacetyl => (R)-Acetoin. (R)-Acetoin + NAD+ <=> Diacetyl + NADH + H+ (R02855, EC 1.1.1.303). Catalysed by meso-butanediol dehydrogenase / (S,S)-butanediol dehydrogenase / diacetyl reductase: LQF12_09125.
- Diacetyl => (S)-Acetoin. Diacetyl + NADH + H+ <=> (S)-Acetoin + NAD+ (R09078, EC 1.1.1.304). Catalysed by meso-butanediol dehydrogenase / (S,S)-butanediol dehydrogenase / diacetyl reductase: LQF12_09125.
- (S)-Acetoin <=> (S,S)-Butane-2,3-diol. (S,S)-Butane-2,3-diol + NAD+ <=> (S)-Acetoin + NADH + H+ (R03707, EC 1.1.1.76). Catalysed by meso-butanediol dehydrogenase / (S,S)-butanediol dehydrogenase / diacetyl reductase: LQF12_09125.
- (S)-3-Hydroxybutanoyl-CoA <=> Acetoacetyl-CoA. (S)-3-Hydroxybutanoyl-CoA + NADP+ <=> Acetoacetyl-CoA + NADPH + H+ (R01976, EC 1.1.1.157). Catalysed by 3-hydroxybutyryl-CoA dehydrogenase: LQF12_00240.
- Maleic acid <=> Fumarate (R01087, EC 5.2.1.1). Catalysed by maleate isomerase: LQF12_12210.
- meso-2,3-Butanediol <=> (R)-Acetoin. meso-2,3-Butanediol + NAD+ <=> (R)-Acetoin + NADH + H+ (R10505, EC 1.1.1.-). Catalysed by meso-butanediol dehydrogenase / (S,S)-butanediol dehydrogenase / diacetyl reductase: LQF12_09125.

## Compounds on the reference map, across all species
Pyruvate; Acetyl-CoA; L-Glutamate; 2-Oxoglutarate; Succinate; Succinyl-CoA; Fumarate; Methanol; Butanoyl-CoA; Acetoacetate; Acetone; Succinate semialdehyde; Butanoic acid; Acetoacetyl-CoA; 4-Aminobutanoate; (S)-3-Hydroxy-3-methylglutaryl-CoA; (R)-Malate; Diacetyl; (R)-Acetoin; Crotonoyl-CoA; 4-Hydroxybutanoic acid; (R)-3-Hydroxybutanoate; (S)-3-Hydroxybutanoyl-CoA; Maleic acid; Butanal; (S)-Acetoin; Propan-2-ol; Vinylacetyl-CoA; Glutaconyl-1-CoA; Butanoylphosphate; 2-Hydroxyglutarate; (R,R)-Butane-2,3-diol; (S,S)-Butane-2,3-diol; 2-Hydroxyglutaryl-CoA; (R)-3-Hydroxybutanoyl-CoA; (R)-3-((R)-3-Hydroxybutanoyloxy)butanoate; (S)-2-Acetolactate; 1-Butanol; Poly-beta-hydroxybutyrate; 3-Butynoate; 3-Butyn-1-al; 3-Butyn-1-ol; 4-Hydroxybutyryl-CoA; Methyl acetate; meso-2,3-Butanediol; Propane; Butane

## Related pathways
- Glycolysis / Gluconeogenesis; Citrate cycle (TCA cycle); Alanine, aspartate and glutamate metabolism; Arginine and proline metabolism; Pyruvate metabolism; Vitamin B6 metabolism
